Carbohydrate metabolism > starch metabolism > biosynthesis > plastidial phosphoglucomutase
Oryza alta, MapMan bin assignment (PLAZA 5.0)

Identifier: 3.2.2.2
Parent bin: Carbohydrate metabolism > starch metabolism > biosynthesis

Genes assigned to this bin (1):
- GWHGAZTO060149
